A KEGG organism pathway
Organism: Silene latifolia (white campion) (Eukaryotes > Plants > Eudicots > Pink family)
Projected from a reference pathway through KEGG orthologs, so not all of it need apply to this organism.
Only part of this genome's gene assignments is listed here.

## Reaction sequence 1 (genes listed for only part of it)
1) Ethanolamine => Ethanolamine phosphate. ATP + Ethanolamine <=> ADP + Ethanolamine phosphate (R01468, EC 2.7.1.82). Catalysed by ethanolamine kinase: 141605991.
2) Ethanolamine phosphate => CDP-ethanolamine. Reaction R02038.
3) CDP-ethanolamine => Phosphatidylethanolamine. CDP-ethanolamine + 1,2-Diacyl-sn-glycerol <=> CMP + Phosphatidylethanolamine (R02057, EC 2.7.8.1). Catalysed by ethanolaminephosphotransferase: 141607146.

## Further reactions
Choline phosphate => CDP-choline. CTP + Choline phosphate <=> Diphosphate + CDP-choline (R01890, EC 2.7.7.15). Catalysed by choline-phosphate cytidylyltransferase: 141618336, 141626959.
Phosphatidylcholine => Phosphatidate. Phosphatidylcholine + H2O <=> Phosphatidate + Choline (R01310, EC 3.1.4.4). Catalysed by phospholipase D3/4: 141611668.
Phosphatidate => 1,2-Diacyl-sn-glycerol. Phosphatidate + H2O <=> 1,2-Diacyl-sn-glycerol + Orthophosphate (R02239, EC 3.1.3.4). Catalysed by phosphatidate phosphatase LPIN: 141592221.
1,2-Diacyl-sn-glycerol => Phosphatidate. ATP + 1,2-Diacyl-sn-glycerol <=> ADP + Phosphatidate (R02240, EC 2.7.1.107). Catalysed by diacylglycerol kinase (ATP): 141592445.
Phosphatidylcholine => Choline phosphate + 1,2-Diacyl-sn-glycerol. Phosphatidylcholine + H2O <=> 1,2-Diacyl-sn-glycerol + Choline phosphate (R01312, EC 3.1.4.3). Catalysed by phospholipase C: 141596494, 141602111, 141615663, 141619309.
Phosphatidylcholine => 1-Acyl-sn-glycero-3-phosphocholine. Phosphatidylcholine + H2O <=> 1-Acyl-sn-glycero-3-phosphocholine + Fatty acid (R01315, EC 3.1.1.4). Catalysed by secretory phospholipase A2: 141597226.
Phosphatidylcholine => 2-Acyl-sn-glycero-3-phosphocholine. Phosphatidylcholine + H2O <=> 2-Acyl-sn-glycero-3-phosphocholine + Fatty acid (R01316, EC 3.1.1.32). Catalysed by phospholipase A1: 141658465; phospholipase A1: 141619248.
sn-Glycero-3-phosphocholine => sn-Glycerol 3-phosphate + Choline. sn-Glycero-3-phosphocholine + H2O <=> Choline + sn-Glycerol 3-phosphate (R01030, EC 3.1.4.46). Catalysed by glycerophosphoryl diester phosphodiesterase: 141653251; glycerophosphodiester phosphodiesterase: 141599157.
sn-Glycerol 3-phosphate => 1-Acyl-sn-glycerol 3-phosphate. sn-Glycerol 3-phosphate + Acyl-CoA <=> 1-Acyl-sn-glycerol 3-phosphate + CoA (R00851, EC 2.3.1.15). Catalysed by glycerol-3-phosphate acyltransferase: 141592557, 141607180, 141611507, 141615368.
Acyl-CoA + sn-Glycerol 3-phosphate => 2-Acyl-sn-glycerol 3-phosphate. sn-Glycerol 3-phosphate + Acyl-CoA <=> 2-Acyl-sn-glycerol 3-phosphate + CoA (R06872, EC 2.3.1.198). Catalysed by glycerol-3-phosphate acyltransferase: 141592557, 141607180, 141611507, 141615368.
Phosphatidylserine => 2-Acyl-sn-glycero-3-phosphoserine. Phosphatidylserine + H2O <=> 2-Acyl-sn-glycero-3-phosphoserine + Fatty acid (R04034, EC 3.1.1.32). Catalysed by phospholipase A1: 141658465; phospholipase A1: 141619248.
Phosphatidylethanolamine => Phosphatidate. Phosphatidylethanolamine + H2O <=> Ethanolamine + Phosphatidate (R02051, EC 3.1.4.4). Catalysed by phospholipase D3/4: 141611668.
Phosphatidylethanolamine => Ethanolamine phosphate + 1,2-Diacyl-sn-glycerol. Phosphatidylethanolamine + H2O <=> 1,2-Diacyl-sn-glycerol + Ethanolamine phosphate (R02052, EC 3.1.4.3). Catalysed by phospholipase C: 141596494, 141602111, 141615663, 141619309.
Phosphatidylethanolamine => 1-Acyl-sn-glycero-3-phosphoethanolamine. Phosphatidylethanolamine + H2O <=> 1-Acyl-sn-glycero-3-phosphoethanolamine + Fatty acid (R02053, EC 3.1.1.4). Catalysed by secretory phospholipase A2: 141597226.
sn-Glycero-3-phosphoethanolamine => Ethanolamine + sn-Glycerol 3-phosphate. sn-Glycero-3-phosphoethanolamine + H2O <=> Ethanolamine + sn-Glycerol 3-phosphate (R01470, EC 3.1.4.46). Catalysed by glycerophosphoryl diester phosphodiesterase: 141653251; glycerophosphodiester phosphodiesterase: 141599157.
Phosphatidylethanolamine => 2-Acyl-sn-glycero-3-phosphoethanolamine. Phosphatidylethanolamine + H2O <=> 2-Acyl-sn-glycero-3-phosphoethanolamine + Fatty acid (R02054, EC 3.1.1.32). Catalysed by phospholipase A1: 141658465; phospholipase A1: 141619248.
Phosphatidylethanolamine => Phosphatidylserine. Phosphatidylethanolamine + L-Serine <=> Phosphatidylserine + Ethanolamine (R07376, EC 2.7.8.29). Catalysed by phosphatidylserine synthase 2: 141611929.
Phosphatidylglycerophosphate => Phosphatidylglycerol. Phosphatidylglycerophosphate + H2O <=> Phosphatidylglycerol + Orthophosphate (R02029, EC 3.1.3.27). Catalysed by phosphatidylglycerophosphatase: 141605729.
Phosphatidylglycerol => 1,2-Diacyl-sn-glycerol + 1,2-Diacyl-sn-glycerol. Phosphatidylglycerol + H2O <=> 1,2-Diacyl-sn-glycerol + sn-Glycerol 3-phosphate (R02027, EC 3.1.4.3). Catalysed by phospholipase C: 141596494, 141602111, 141615663, 141619309.
CDP-diacylglycerol + Phosphatidylglycerol => Cardiolipin. Phosphatidylglycerol + CDP-diacylglycerol <=> Cardiolipin + CMP (R02030, EC 2.7.8.41). Catalysed by cardiolipin synthase (CMP-forming): 141642604.
Monolysocardiolipin => Cardiolipin. Acyl-CoA + Monolysocardiolipin <=> CoA + Cardiolipin (R09037, EC 2.3.1.-). Catalysed by monolysocardiolipin acyltransferase: 141586796, 141599882.
L-Serine => Ethanolamine. L-Serine <=> Ethanolamine + CO2 (R12757, EC 4.1.1.-). Catalysed by serine decarboxylase: 141587141, 141639906.

This pathway is Glycerophospholipid metabolism - Silene latifolia (white campion).
KEGG pathway slaf00564
Class: Metabolism > Lipid metabolism

## Modules complete in this genome
Phosphatidylethanolamine (PE) biosynthesis, ethanolamine => PE (M00092)
